Adenosylcobalamin biosynthesis in Aquicella siphonis

Class: Cofactor biosynthesis. Proteins placed by automatic annotation (unreviewed entries).

Sub-pathway: adenosylcobalamin from cob(II)yrinate a,c-diamide
Step 2 of 7: corrinoid adenosyltransferase (EC 2.5.1.17). Genes: yvqK (AQUSIP_05670, A0A5E4PE76)
  2 cob(II)alamin + reduced [electron-transfer flavoprotein] + 2 ATP = 2 adenosylcob(III)alamin + 2 triphosphate + oxidized [electron-transfer flavoprotein] + 3 H(+) [RHEA:28671]
  2 cob(II)yrinate a,c diamide + reduced [electron-transfer flavoprotein] + 2 ATP = 2 adenosylcob(III)yrinate a,c-diamide + 2 triphosphate + oxidized [electron-transfer flavoprotein] + 3 H(+) [RHEA:11528]

Not placed at a step:
Other members. Genes: AQUSIP_05550 (A0A5E4PFQ4)
